Type IVB secretion/DNA transfer system in Aquabacterium olei NBRC 110486

Genome GCF_003100395.1 (Betaproteobacteria); 1 of 7 orthologous groups present.

- DotG, Type IVB secretion/DNA transfer system protein DotG/IcmE, contains pentapeptide repeats (COG1357): DEH84_RS18115 (WP_109038612.1, 201 aa)
Not found in this genome: DotC (COG6034), DotD (COG6035), DotE (COG6036), DotF (COG6037), DotH (COG6038), DotN (COG6039)
